L-cysteine biosynthesis in Selenihalanaerobacter shriftii

Class: Amino-acid biosynthesis. Proteins placed by automatic annotation (unreviewed entries).

Sub-pathway: L-cysteine from L-serine
Step 1 of 2: serine O-acetyltransferase (EC 2.3.1.30). Genes: SAMN02745118_02520 (A0A1T4QD75)
  L-serine + acetyl-CoA = O-acetyl-L-serine + CoA [RHEA:24560]
Step 2 of 2: cysteine synthase (EC 2.5.1.47). Genes: SAMN02745118_00441 (A0A1T4JVA5), SAMN02745118_01822 (A0A1T4NH88), SAMN02745118_01821 (A0A1T4NIK8), SAMN02745118_02830 (A0A1T4R6R6)
  O-acetyl-L-serine + hydrogen sulfide = L-cysteine + acetate [RHEA:14829]
